Organism: Lysobacter concretionis Ko07 = DSM 16239. Proteins placed by automatic annotation (unreviewed entries).

Member: anhydro-N-acetylmuramic acid kinase (EC 2.7.1.170). Genes: anmK (N792_10835, A0A0A0EJS2)
  1,6-anhydro-N-acetyl-beta-muramate + ATP + H2O = N-acetyl-D-muramate 6-phosphate + ADP + H(+) [RHEA:24952]
Member: UDP-N-acetylmuramate L-alanyl-gamma-D-glutamyl-meso-2,6-diaminoheptanedioate ligase (EC 6.3.2.45). Genes: mpl (N792_02850, A0A0A0EP10)
  UDP-N-acetyl-alpha-D-muramate + L-alanyl-gamma-D-glutamyl-meso-2,6-diaminopimelate + ATP = UDP-N-acetyl-alpha-D-muramoyl-L-alanyl-gamma-D-glutamyl-meso-2,6-diaminopimelate + ADP + phosphate + H(+) [RHEA:29563]
Other members. Genes: nagZ (N792_04770, A0A0A0ETE4)

Pathway: peptidoglycan recycling (cell wall biogenesis) in Lysobacter concretionis Ko07 = DSM 16239.
